# Protein translocation > peroxisome > importomer translocation system > receptor monoubiquitination system > ubiquitin conjugating component Pex4

Organism: Allium sativum
Source: MapMan bin assignment (PLAZA 5.0)

Genes assigned to this bin (1):
- Asa3G02929

Identifier: 23.4.1.3.1
Parent bin: Protein translocation > peroxisome > importomer translocation system > receptor monoubiquitination system
